Vitamins and Cofactor Biosynthesis in Kamptonema formosum PCC 6407
Subsystem of EMBL GEMs Kamptonema formosum PCC 6407, a genome-scale metabolic model of Kamptonema formosum PCC 6407. It holds 3 reactions and 3 genes.
The model file names no subsystems; reactions are grouped by the subsystem or pathway that their identifiers have in BiGG, VMH, KEGG or MetaCyc, so a group may be only a fragment of its pathway.

- 2 S-Adenosyl-L-methionine + Coproporphyrinogen III + 2 NADPH + 2 Ferredoxin (oxidized form 4:2) → 2 CO2 + 2 5'-Deoxyadenosine + 2 H+ + 2 L-Methionine + 2 NADP+ + Protoporphyrinogen IX + 2 Ferredoxin (reduced form 4:2) in the cytosol. Oxygen Independent coproporphyrinogen-III oxidase, encoded by WP_007355421.1.
- FADH2 + H+ + 5,10-Methylenetetrahydrofolate → 5-Methyltetrahydrofolate + FAD in the cytosol. 5,10-methylenetetrahydrofolate reductase (FADH2) (EC 1.7.99.5), encoded by WP_007357813.1.
- D-4'-Phosphopantothenate + CTP + L-Cysteine → N-((R)-4-Phosphopantothenoyl)-L-cysteine + CDP + H+ + Phosphate in the cytosol. Phosphopantothenate-cysteine ligase (EC 6.3.2.5), encoded by WP_007353729.1.

Genes: WP_007355421.1, WP_007357813.1, WP_007353729.1